Acetyl-CoA biosynthesis in Mycolicibacterium parafortuitum

Class: Metabolic intermediate biosynthesis. Proteins placed by automatic annotation (unreviewed entries).

Sub-pathway: acetyl-CoA from acetate
Step 1 of 2: acetate kinase (EC 2.7.2.1). Genes: ackA (MPP7335_01540, A0A375YFC5)
  acetate + ATP = acetyl phosphate + ADP [RHEA:11352]
Step 2 of 2: phosphate acetyltransferase (EC 2.3.1.8). Genes: MPP7335_01539 (A0A375YFB6)
  acetyl-CoA + phosphate = acetyl phosphate + CoA [RHEA:19521]
